# External stimuli response > symbiont > symbiosis signalling pathway > LysM receptor kinase (NFR1/LYK3)

Organism: Panicum hallii
Source: MapMan bin assignment (PLAZA 5.0)

Genes assigned to this bin (1):
- Pahal.1G069700

Identifier: 26.10.1.1
Parent bin: External stimuli response > symbiont > symbiosis signalling pathway
